DTTP biosynthesis in Streptococcus equi subsp. zooepidemicus H70

Class: Pyrimidine metabolism. Proteins placed by automatic annotation (unreviewed entries).

Member: thymidylate synthase (EC 2.1.1.45). Genes: thyA (SZO_08890, C0MEL2)
  dUMP + (6R)-5,10-methylene-5,6,7,8-tetrahydrofolate = 7,8-dihydrofolate + dTMP [RHEA:12104]
